Organism: Mus musculus (translated from human by orthology)
Evidence: text mining, prediction, high-throughput screens or automatic expansion of pathway diagrams; not curated as such by hand

Text-mined or predicted regulation:
Transcription factors without a cited paper, each regulates transcription of [this gene product]: Ctcf, E2f4, Ets1, Foxa1, Hnf4a, Runx1, Tfap2c [PAZAR, DoRothEA confidence D]; Egr1 [ENCODE-proximal, PAZAR, DoRothEA confidence D]

Target: Carnmt1
Identifier: Q80UY1
Protein name: Protein-L-histidine N-pros-methyltransferase CARNMT1